# Streptomycin biosynthesis - Hymenobacter latericius
KEGG pathway hyq00521
Organism: Hymenobacter latericius (Prokaryotes > Bacteria > Bacteroidota > Hymenobacter)
The steps and any description are KEGG's general ones. This genome's genes are matched to them by orthology.
Only part of this genome's gene assignments is listed here.
Class: Metabolism > Biosynthesis of other secondary metabolites

Streptomycin is an aminocyclitol-aminoglycoside antibiotic produced by Streptomyces griseus. Streptomycin consists of aminocyclitol (streptidine), 6-deoxyhexose (streptose), and N-methyl-L-glucosamine moieties, which are formed by independent biosynthetic pathways. All of the moieties are derived from D-glucose. The streptidine moiety is synthesized via myo-inositol, which is then oxidized at C-1 and transaminated to give scyllo-inosamine. After phosphorylation, the compound is transamidinated by arginine. The same procedure is repeated at the C-3 position. The streptose moiety is made from D-glucose via a dTDP-glucose pathway. The exact biosynthetic route for the N-methyl-L-glucosamine moiety is unknown, though the biosynthetic gene cluster have been proposed.

Reactions:
D-Glucose 1-phosphate <=> D-Glucose 6-phosphate (R08639, EC 5.4.2.2). Catalysed by phosphoglucomutase: OIS50_02100.
